# Styrene degradation - Aerococcus loyolae
KEGG pathway aloy00643
Organism: Aerococcus loyolae (Prokaryotes > Bacteria > Bacilli > Aerococcus)
Projected from a reference pathway through KEGG orthologs, so not all of it need apply to this organism.
Class: Metabolism > Xenobiotics biodegradation and metabolism

[Reactions]
  Lactoyl-CoA => (S)-Lactate. Lactoyl-CoA + Acetate <=> (S)-Lactate + Acetyl-CoA (R05508, EC 2.8.3.1). Catalysed by propionate CoA-transferase: CJ190_004215.
  Acrylamide => Acrylic acid. Acrylic acid + Ammonia <=> Acrylamide + H2O (R05551, EC 3.5.1.4). Catalysed by amidase: CJ190_001065.
  2-Phenylacetamide => Phenylacetic acid. 2-Phenylacetamide + H2O <=> Phenylacetic acid + Ammonia (R02540, EC 3.5.1.4). Catalysed by amidase: CJ190_001065.
